L-arginine biosynthesis in Cavia porcellus

Class: Amino-acid biosynthesis. Proteins placed by automatic annotation (unreviewed entries).

Sub-pathway: L-arginine from L-ornithine and carbamoyl phosphate
Step 2 of 3: argininosuccinate synthase (EC 6.3.4.5). Genes: Ass1 (H0WCW8)
  L-citrulline + L-aspartate + ATP = 2-(N(omega)-L-arginino)succinate + AMP + diphosphate + H(+) [RHEA:10932]
Step 3 of 3: argininosuccinate lyase (EC 4.3.2.1). Genes: Asl (H0W752)
  2-(N(omega)-L-arginino)succinate = fumarate + L-arginine [RHEA:24020]
